Pyrimidine metabolism in Pseudooceanicola flagellatus CGMCC 1 12644
Subsystem of EMBL GEMs Pseudooceanicola flagellatus CGMCC 1 12644, a genome-scale metabolic model of Pseudooceanicola flagellatus CGMCC 1 12644. It holds 4 reactions and 3 genes.
The model file names no subsystems; reactions are grouped by the subsystem or pathway that their identifiers have in BiGG, VMH, KEGG or MetaCyc, so a group may be only a fragment of its pathway.

- DCMP + H+ + H2O <-> DUMP + Ammonium in the cytosol. DCMP deaminase (EC 3.5.4.12), encoded by WP_084353419.1.
- DUMP + H+ + 5,10-Methylenetetrahydrofolate + NADPH -> DTMP + NADP+ + 5,6,7,8-Tetrahydrofolate in the cytosol. Thymidylate synthase (FAD dependent) (EC 2.1.1.148), encoded by WP_084354292.1.
- Cytidine + ITP -> CMP + H+ + IDP in the cytosol. ITP:cytidine 5'-phosphotransferase (EC 2.7.1.48), encoded by WP_084353263.1.
- ITP + Uridine -> H+ + IDP + UMP in the cytosol. Uridine kinase (ITP:Uridine) (EC 2.7.1.48), encoded by WP_084353263.1.